Organism: Ruegeria conchae. Proteins placed by automatic annotation (unreviewed entries).

Other members. Genes: CLV75_0044 (A0A497ZP34)

Pathway: osmoregulated periplasmic glucan (OPG) biosynthesis (glycan metabolism) in Ruegeria conchae.
